Pathway: Viral life cycle - HIV-1 - Weissella koreensis
KEGG pathway wko03250
Organism: Weissella koreensis (Prokaryotes > Bacteria > Bacilli > Weissella)
Derived from the reference map by orthology, which does not show that the pathway is active here.
Class: Genetic Information Processing > Information processing in viruses

Genes:
* WKK_05155: peptidyl-prolyl cis-trans isomerase [K03767; EC 5.2.1.8]
